ADP-L-glycero-beta-D-manno-heptose biosynthesis in Vibrio hangzhouensis

Class: Nucleotide-sugar biosynthesis. Proteins placed by automatic annotation (unreviewed entries).

Sub-pathway: ADP-L-glycero-beta-D-manno-heptose from D-glycero-beta-D-manno-heptose 7-phosphate
Step 1 of 4: D-glycero-beta-D-manno-heptose-7-phosphate kinase (EC 2.7.1.167); D-glycero-beta-D-manno-heptose 1-phosphate adenylyltransferase (EC 2.7.7.70). Genes: hldE (SAMN04488244_10731, A0A1H5XFR7)
  D-glycero-beta-D-manno-heptose 7-phosphate + ATP = D-glycero-beta-D-manno-heptose 1,7-bisphosphate + ADP + H(+) [RHEA:27473]
  D-glycero-beta-D-manno-heptose 1-phosphate + ATP + H(+) = ADP-D-glycero-beta-D-manno-heptose + diphosphate [RHEA:27465]
Step 4 of 4: ADP-glyceromanno-heptose 6-epimerase (EC 5.1.3.20). Genes: hldD (SAMN04488244_13435, A0A1H6CBE3)
  ADP-D-glycero-beta-D-manno-heptose = ADP-L-glycero-beta-D-manno-heptose [RHEA:17577]
